MapMan bin: Lipid metabolism > fatty acid biosynthesis > endoplasmic reticulum-localized fatty acid elongase (FAE) system > fatty acid elongation complex > condensing enzyme activities > condensing enzyme (ELO)
Species: Malus domestica
Database: MapMan bin assignment (PLAZA 5.0)
Identifier: 5.1.6.1.4.2
Parent bin: Lipid metabolism > fatty acid biosynthesis > endoplasmic reticulum-localized fatty acid elongase (FAE) system > fatty acid elongation complex > condensing enzyme activities

Genes assigned to this bin (7):
MD15G1269600, MD02G1155100, MD08G1151400, MD15G1421900, MD08G1227900, MD08G1036600, MD15G1421700
